MapMan bin: Protein modification > phosphorylation > CAMK protein kinase activities > SnRK1 SNF1-related protein kinase complex
Species: Solanum tuberosum
Database: MapMan bin assignment (Mercator4 v7, UniTato)
Identifier: 18.4.4.1
Parent bin: Protein modification > phosphorylation > CAMK protein kinase activities
Child terms with annotated genes: 18 > 4 > 4 > 1 > 1 (2); 18 > 4 > 4 > 1 > 2 (8); 18 > 4 > 4 > 1 > 3 (2); 18 > 4 > 4 > 1 > 4 (3); Protein modification > phosphorylation > CAMK protein kinase activities > SnRK1 SNF1-related protein kinase complex > redox state-dependent regulator *(PV42) (1)

18 > 4 > 4 > 1 > 1 (2):
- Soltu.DM.02G009430
- Soltu.DM.03G029830

18 > 4 > 4 > 1 > 2 (8):
Soltu.DM.11G023210, Soltu.DM.11G000170, Soltu.DM.12G000940, Soltu.DM.07G015280, Soltu.DM.05G024610, Soltu.DM.12G000870, PGSC0003DMG400005545, Soltu.DM.06G006490

18 > 4 > 4 > 1 > 3 (2):
- Soltu.DM.01G009280
- Soltu.DM.03G024700

18 > 4 > 4 > 1 > 4 (3):
Soltu.DM.01G022510 Soltu.DM.01G039000 Soltu.DM.03G032330

Protein modification > phosphorylation > CAMK protein kinase activities > SnRK1 SNF1-related protein kinase complex > redox state-dependent regulator *(PV42) (1):
Soltu.DM.06G023850
